Organism: Kalanchoe fedtschenkoi
Source: KfedtschenkoiCyc enzyme list, placed on PMN pathways by enzyme name (computationally predicted pathway/genome database)

Reactions in order:
1. 5,6,7,8-tetrahydrobiopterin + L-tyrosine + dioxygen => L-dopa + 4a-hydroxy-L-erythro-5,6,7,8-tetrahydrobiopterin (EC 1.14.16.2)
   no enzyme is linked to this step in the database
2. L-dopa + 2-oxoglutarate <=> 3-(3,4-dihydroxyphenyl)pyruvate + L-glutamate (EC 2.6.1.49)
   no enzyme is linked to this step in the database
3. 3-(3,4-dihydroxyphenyl)pyruvate + NAD(P)H + H+ => (R)-3-(3,4-dihydroxyphenyl)lactate + NAD(P)+ (EC 1.1.1.237)
   enzyme: hydroxyphenyllactate dehydrogenase, encoded by Kaladp0863s0024, Kaladp0863s0032, Kaladp0863s0033, Kaladp0863s0034, Kaladp0011s0479
4. (R)-3-(3,4-dihydroxyphenyl)lactate + (E)-caffeoyl-CoA => rosmarinate + coenzyme A (EC 2.3.1.140)
   no enzyme is linked to this step in the database

Genes (5): Kaladp0863s0024, Kaladp0863s0032, Kaladp0863s0033, Kaladp0863s0034, Kaladp0011s0479

Pathway name: rosmarinic acid biosynthesis II

Identifier: PWY-5049
Pathway class: Rosmarinate Biosynthesis
Part of: superpathway of rosmarinic acid biosynthesis
Evidence in the reference record: computational

Summary (from the reference record of this pathway):
General background: Rosmarinic acid (RA) is an ester of caffeic acid and 3,4-dihydrophenyllactic acid and is widely spread in species of the Lamiaceae and Boraginaceae [PMID 12482446] but also occurs in lower plants such as ferns and hornworts [PMID 12721853]. RA biosynthesis has been first investigated in Mentha arvense and Mentha piperita [PMID 5484678] confirming the involvement of two parallel pathways for the making of rosmarinic acid. The metabolic origin for the formation of the two crucial compounds coumaroyl-CoA and 4-hydroxyphenyllactate was identified as L-phenylalanine and L-tyrosine, respectively. Further research led to the clarification of the biosynthetic route in Coleus blumei (syn. Solenostemon scutellarioides) [PMID 12482446]. About the pathway: The most experimental support for the RA biosynthesis has been obtained from species of the Lamiaceae family (Coleus blumei, Anchusa officinalis) elucidating the detailed enzymatic steps resulting in the formation of RA (rosmarinic acid biosynthesis I). However, several enzymes of this pathway possess the ability to convert different substrates with comparable efficiency indicating that the production of rosmarinic acid may also be accomplished via a pathway variant (this pathway). Two crucial steps in the RA biosynthetic route comprise the reduction of 4-hydroxyphenylpyruvate to 4-hydroxyphenyllactate (hydroxyphenylpyruvate reductase - [PMID 15284489]) and the subsequent connection of this RA intermediate with coumaroyl-CoA in a transesterification reaction catalyzed by rosmarinic acid synthase. In addition to their usual monohydroxylated substrates both enzymes convert readily the corresponding dihydroxylated substrates to 3,4-dihydroxyphenyllactic acid (DHPL) [PMID 15284489]and rosmarinic acid, respectively. The enzyme catalyzing the entry step into this potential pathway is tyrosine hydroxylase (EC 1.14.16.2) and has been purified from Portulaca grandiflora. The formation of L-3,4-dihydroxyphenylalanine (DOPA) can also be accomplished by the action of polyphenol oxidases (EC 1.10.3.1) (e.g. [PMID 7948897]). The following reaction (transamination to 3,4-dihydroxypyruvate) has been found to be occurring in animals and bacteria but remains to be validated for plants. It is not known precisely at what stage in the rosmarinic acid biosynthesis the two hydroxygroups in the 3- and 3'-position of the phenolic rings are introduced. At present the depicted pathway can not be ruled out but it is more likely that the major biogenesis of RA proceeds via the pathway described in rosmarinic acid biosynthesis I.
